Mannose type O-glycan biosynthesis - Osmerus eperlanus (European smelt)
KEGG pathway oep00515
Organism: Osmerus eperlanus (European smelt) (Eukaryotes > Animals > Fishes > other Teleostei)
The steps and any description are KEGG's general ones. This genome's genes are matched to them by orthology.
Class: Metabolism > Glycan biosynthesis and metabolism

Biosynthesis of mammalian O-mannosyl glycans is initiated by the transfer of mannose from mannose-P-Dol to serine or threonine residue, followed by extensions with N-acetylglucosamine (GlcNAc) and galactose (Gal) to generate core M1, M2 and M3 glycans. Core M1 and M2 glycans can then be further attached by fucose residues, sialic acid terminals and sulfatded glucuroinc acid terminals. Core M3 glycan is involved in the synthesis of alpha-dystroglycan, a heavily glycosylated protein found in muscle and brain tissues. Core M3 glycan contains a tandem repeat of ribitol 5-phosphate (Rbo5P) and -alpha3-GlcA-beta3-Xyl- repeating structures. Defects of genes encoding core glycans and modified core M3 glycans are associated with various congenital diseases, such as muscular dystrophies caused by reduced O-mannosylation of alpha-dystroglycan in skeletal muscles.

O-glycan biosynthesis, mannose type (core M3) (module M00872, complete in this genome)
(1) Dolichyl phosphate D-mannose + [Protein]-L-serine => (Man)1 (Ser/Thr)1. Dolichyl phosphate D-mannose + [Protein]-L-serine <=> Dolichyl phosphate + G13027 (R07620, EC 2.4.1.109). Catalysed by dolichyl-phosphate-mannose-protein mannosyltransferase: pomt1 (134015076), pomt2 (134026905).
(2) (Man)1 (Ser/Thr)1 => (GlcNAc)1 (Man)1 (Ser/Thr)1. UDP-N-acetyl-D-glucosamine + G13027 <=> UDP + G13087 (R11407, EC 2.4.1.312). Catalysed by protein O-mannose beta-1,4-N-acetylglucosaminyltransferase: pomgnt2 (134023242).
(3) (GlcNAc)1 (Man)1 (Ser/Thr)1 => O-mannose core M3. G13087 + UDP-N-acetyl-D-galactosamine <=> O-mannose core M3 + UDP (R12292, EC 2.4.1.313). Catalysed by beta-1,3-N-acetylgalactosaminyltransferase 2: b3galnt2 (134022671).
(4) O-mannose core M3 => Phospho-core M3. O-mannose core M3 + ATP <=> Phospho-core M3 + ADP (R12293, EC 2.7.1.183). Catalysed by glycoprotein-mannosyl O6-kinase: pomk (134026470).
(5) New starting compound: CTP + D-Ribitol 5-phosphate => CDP-ribitol. CTP + D-Ribitol 5-phosphate <=> Diphosphate + CDP-ribitol (R02921, EC 2.7.7.40). Catalysed by D-ribitol-5-phosphate cytidylyltransferase: crppa (134023313).
(6) CDP-ribitol + Phospho-core M3 => (GalNAc)1 (GlcNAc)1 (Man)1 (Rib-ol)1 (P)2 (Ser/Thr)1. Phospho-core M3 + CDP-ribitol <=> G13093 + CMP (R12294, EC 2.7.8.-). Catalysed by fukutin: fktn (134038742).
(7) (GalNAc)1 (GlcNAc)1 (Man)1 (Rib-ol)1 (P)2 (Ser/Thr)1 => (GalNAc)1 (GlcNAc)1 (Man)1 (Rib-ol)2 (P)3 (Ser/Thr)1. G13093 + CDP-ribitol <=> G13094 + CMP (R12295, EC 2.7.8.-). Catalysed by fukutin-related protein: fkrp (134028776).
(8) (GalNAc)1 (GlcNAc)1 (Man)1 (Rib-ol)2 (P)3 (Ser/Thr)1 => (GalNAc)1 (GlcNAc)1 (Man)1 (Rib-ol)2 (Xyl)1 (P)3 (Ser/Thr)1. UDP-D-xylose + G13094 <=> UDP + G13095 (R12244, EC 2.4.2.61). Catalysed by alpha-dystroglycan beta1,4-xylosyltransferase: rxylt1 (134021591).
(9) (GalNAc)1 (GlcNAc)1 (Man)1 (Rib-ol)2 (Xyl)1 (P)3 (Ser/Thr)1 => (GalNAc)1 (GlcA)1 (GlcNAc)1 (Man)1 (Rib-ol)2 (Xyl)1 (P)3 (Ser/Thr)1. G13095 + UDP-D-glucuronate <=> G13096 + UDP (R12296, EC 2.4.1.-). Catalysed by beta-1,4-glucuronyltransferase 1: b4gat1 (134009972).
(10) (GalNAc)1 (GlcA)1 (GlcNAc)1 (Man)1 (Rib-ol)2 (Xyl)1 (P)3 (Ser/Thr)1 => (GalNAc)1 (GlcA)1 (GlcNAc)1 (Man)1 (Rib-ol)2 (Xyl)2 (P)3 (Ser/Thr)1. G13096 + UDP-D-xylose <=> G13097 + UDP (R12297, EC 2.4.2.-). Catalysed by glycosyltransferase-like protein LARGE: large2 (134028094), large1 (134037473).
(11) (GalNAc)1 (GlcA)1 (GlcNAc)1 (Man)1 (Rib-ol)2 (Xyl)2 (P)3 (Ser/Thr)1 => (GalNAc)1 (GlcA)2 (GlcNAc)1 (Man)1 (Rib-ol)2 (Xyl)2 (P)3 (Ser/Thr)1. G13097 + UDP-D-glucuronate <=> G13098 + UDP (R12298, EC 2.4.1.-). Catalysed by glycosyltransferase-like protein LARGE: large2, large1.

Further reactions
(Man)1 (Ser/Thr)1 => (GlcNAc)1 (Man)1 (Ser/Thr)1. UDP-N-acetyl-D-glucosamine + G13027 <=> UDP + G13026 (R07619, EC 2.4.1.-). Catalysed by beta-1,2-N-acetylglucosaminyltransferase: pomgnt1 (134012654).
(GlcNAc)1 (Man)1 (Ser/Thr)1 => (GlcNAc)2 (Man)1 (Ser/Thr)1. UDP-N-acetyl-D-glucosamine + G13026 <=> UDP + G13028 (R07621, EC 2.4.1.-). Catalysed by mannosyl alpha-1,6-glycoprotein beta-1,6-N-acetyl-glucosaminyltransferase, isozyme B: 134034112.

Other genes on the map
b3gat1a (134029203): galactosylgalactosylxylosylprotein 3-beta-glucuronosyltransferase 1 [K00735; EC 2.4.1.135]
b3gat1b (134039540): galactosylgalactosylxylosylprotein 3-beta-glucuronosyltransferase 1 [K00735; EC 2.4.1.135]
st3gal3a (134012790): N-acetyllactosaminide alpha-2,3-sialyltransferase (sialyltransferase 6) [K00781; EC 2.4.3.6]
134010219: 4-galactosyl-N-acetylglucosaminide 3-alpha-L-fucosyltransferase 9-like [K03663; EC 2.4.1.152]
134018404: 4-galactosyl-N-acetylglucosaminide 3-alpha-L-fucosyltransferase 9-like [K03663; EC 2.4.1.152]
fut9a (134027039): 4-galactosyl-N-acetylglucosaminide 3-alpha-L-fucosyltransferase 9 [K03663; EC 2.4.1.152]
134016511: beta-1,4-galactosyltransferase 1-like isoform X1 [K07966; EC 2.4.1.22, 2.4.1.90, 2.4.1.38, 2.4.1.-]
b4galt1l (134032492): (RefSeq) beta-1,4-galactosyltransferase 1 [K07966; EC 2.4.1.22, 2.4.1.90, 2.4.1.38, 2.4.1.-]
b4galt2 (134036951): beta-1,4-galactosyltransferase 2 [K07967; EC 2.4.1.22, 2.4.1.90, 2.4.1.38, 2.4.1.-]
b4galt3 (134018500): beta-1,4-galactosyltransferase 3 [K07968; EC 2.4.1.90, 2.4.1.38, 2.4.1.-]
si:dkey-199f5.8 (134023282): beta-1,4-galactosyltransferase 3 [K07968; EC 2.4.1.90, 2.4.1.38, 2.4.1.-]
chst10 (134007657): carbohydrate 3-sulfotransferase 10 [K09674; EC 2.8.2.-]
b3gat2 (134022638): galactosylgalactosylxylosylprotein 3-beta-glucuronosyltransferase 2 [K10157; EC 2.4.1.135]

Modules complete in this genome
O-glycan biosynthesis, mannose type (core M3) (M00872)
